EMBL GEMs Alicyclobacillus acidoterrestris ATCC 49025: Xylan Metabolism
Organism: Alicyclobacillus acidoterrestris ATCC 49025
4 reactions and 2 genes.
The model file names no subsystems; reactions are grouped by the subsystem or pathway that their identifiers have in BiGG, VMH, KEGG or MetaCyc, so a group may be only a fragment of its pathway.

- H2O + Xylan (4 backbone units, 1 glcur side chain) <=> D-Glucuronate + Xylotetraose in the cytosol. Alpha-glucuronidase, de-branching xylan, no gene assigned.
- 3 H2O + Xylotetraose <=> 4 D-Xylose in the cytosol. Exo-xylosidase, encoded by WP_021294847.1 or WP_021298200.1.
- 2 H2O + Xylotriose <=> 3 D-Xylose in the cytosol. Exo-xylosidase, encoded by WP_021294847.1 or WP_021298200.1.
- H2O + Xylobiose <=> 2 D-Xylose in the cytosol. Exo-xylosidase, encoded by WP_021294847.1 or WP_021298200.1.

Genes: WP_021294847.1, WP_021298200.1